Organism: Flavobacterium amnicola. Proteins placed by automatic annotation (unreviewed entries).

Sub-pathway: quinolinate from L-kynurenine
Step 1 of 3: kynurenine 3-monooxygenase (EC 1.14.13.9). Genes: kmo (EQG63_05350, A0A4Q1K6C0)
  L-kynurenine + NADPH + O2 + H(+) = 3-hydroxy-L-kynurenine + NADP(+) + H2O [RHEA:20545]
Step 2 of 3: kynureninase (EC 3.7.1.3). Genes: kynU (EQG63_05330, A0A4Q1K7V8)
  L-kynurenine + H2O = anthranilate + L-alanine + H(+) [RHEA:16813]
  3-hydroxy-L-kynurenine + H2O = 3-hydroxyanthranilate + L-alanine + H(+) [RHEA:25143]
Step 3 of 3: 3-hydroxyanthranilate 3,4-dioxygenase (EC 1.13.11.6). Genes: nbaC (EQG63_02810, A0A4Q1K661)
  3-hydroxyanthranilate + O2 = (2Z,4Z)-2-amino-3-carboxymuconate 6-semialdehyde [RHEA:17953]

Sub-pathway: nicotinate D-ribonucleotide from quinolinate
Step 1 of 1: nicotinate-nucleotide diphosphorylase (carboxylating) (EC 2.4.2.19). Genes: nadC (EQG63_07425, A0A4Q1K3F3)
  nicotinate beta-D-ribonucleotide + CO2 + diphosphate = quinolinate + 5-phospho-alpha-D-ribose 1-diphosphate + 2 H(+) [RHEA:12733]

Sub-pathway: deamido-NAD(+) from nicotinate D-ribonucleotide
Step 1 of 1: nicotinate-nucleotide adenylyltransferase (EC 2.7.7.18). Genes: nadD (EQG63_02675, A0A4Q1K8F9)
  nicotinate beta-D-ribonucleotide + ATP + H(+) = deamido-NAD(+) + diphosphate [RHEA:22860]

Sub-pathway: NAD(+) from deamido-NAD(+) (ammonia route)
Step 1 of 1: NAD(+) synthase (EC 6.3.1.5). Genes: nadE (EQG63_01575, A0A4Q1K7U8)
  deamido-NAD(+) + NH4(+) + ATP = AMP + diphosphate + NAD(+) + H(+) [RHEA:21188]

Pathway: NAD(+) biosynthesis (cofactor biosynthesis) in Flavobacterium amnicola.
